UMP biosynthesis via salvage pathway in Paramesorhizobium deserti

Class: Pyrimidine metabolism. Proteins placed by automatic annotation (unreviewed entries).

Sub-pathway: UMP from uracil
Step 1 of 1: uracil phosphoribosyltransferase (EC 2.4.2.9). Genes: upp (ATN84_03505, A0A135I076)
  UMP + diphosphate = 5-phospho-alpha-D-ribose 1-diphosphate + uracil [RHEA:13017]
